Histidine metabolism - Chryseobacterium nepalense
KEGG pathway cnp00340
Organism: Chryseobacterium nepalense (Prokaryotes > Bacteria > Bacteroidota > Chryseobacterium)
Derived from the reference map by orthology, which does not show that the pathway is active here.
Class: Metabolism > Amino acid metabolism

Histidine biosynthesis, PRPP => histidine (module M00026, complete in this genome):
1) 5-Phospho-alpha-D-ribose 1-diphosphate <=> 1-(5-Phospho-D-ribosyl)-ATP. 1-(5-Phospho-D-ribosyl)-ATP + Diphosphate <=> ATP + 5-Phospho-alpha-D-ribose 1-diphosphate (R01071, EC 2.4.2.17). Catalysed by ATP phosphoribosyltransferase: hisG (M0D58_02690).
2) 1-(5-Phospho-D-ribosyl)-ATP => Phosphoribosyl-AMP. 1-(5-Phospho-D-ribosyl)-ATP + H2O <=> Phosphoribosyl-AMP + Diphosphate (R04035, EC 3.6.1.31). Catalysed by phosphoribosyl-AMP cyclohydrolase / phosphoribosyl-ATP pyrophosphohydrolase: hisIE (M0D58_02725).
3) Phosphoribosyl-AMP => 5-(5-Phospho-D-ribosylaminoformimino)-1-(5-phosphoribosyl)-imidazole-4-carboxamide. Phosphoribosyl-AMP + H2O <=> 5-(5-Phospho-D-ribosylaminoformimino)-1-(5-phosphoribosyl)-imidazole-4-carboxamide (R04037, EC 3.5.4.19). Catalysed by phosphoribosyl-AMP cyclohydrolase / phosphoribosyl-ATP pyrophosphohydrolase: hisIE.
4) 5-(5-Phospho-D-ribosylaminoformimino)-1-(5-phosphoribosyl)-imidazole-4-carboxamide <=> N-(5'-Phospho-D-1'-ribulosylformimino)-5-amino-1-(5''-phospho-D-ribosyl)-4-imidazolecarboxamide (R04640, EC 5.3.1.16). Catalysed by phosphoribosylformimino-5-aminoimidazole carboxamide ribotide isomerase: hisA (M0D58_02715).
5) N-(5'-Phospho-D-1'-ribulosylformimino)-5-amino-1-(5''-phospho-D-ribosyl)-4-imidazolecarboxamide => D-erythro-1-(Imidazol-4-yl)glycerol 3-phosphate. N-(5'-Phospho-D-1'-ribulosylformimino)-5-amino-1-(5''-phospho-D-ribosyl)-4-imidazolecarboxamide + L-Glutamine <=> D-erythro-1-(Imidazol-4-yl)glycerol 3-phosphate + 1-(5'-Phosphoribosyl)-5-amino-4-imidazolecarboxamide + L-Glutamate (R04558, EC 4.3.2.10). Catalysed by imidazole glycerol-phosphate synthase subunit HisF: hisF (M0D58_02720), M0D58_15490; imidazole glycerol-phosphate synthase subunit HisH: hisH (M0D58_02710), hisH (M0D58_15485).
6) D-erythro-1-(Imidazol-4-yl)glycerol 3-phosphate => 3-(Imidazol-4-yl)-2-oxopropyl phosphate. D-erythro-1-(Imidazol-4-yl)glycerol 3-phosphate <=> 3-(Imidazol-4-yl)-2-oxopropyl phosphate + H2O (R03457, EC 4.2.1.19). Catalysed by imidazoleglycerol-phosphate dehydratase / histidinol-phosphatase: hisB (M0D58_02705).
7) 3-(Imidazol-4-yl)-2-oxopropyl phosphate <=> L-Histidinol phosphate. L-Histidinol phosphate + 2-Oxoglutarate <=> 3-(Imidazol-4-yl)-2-oxopropyl phosphate + L-Glutamate (R03243, EC 2.6.1.9). Catalysed by histidinol-phosphate aminotransferase: hisC (M0D58_02700).
8) L-Histidinol phosphate => L-Histidinol. L-Histidinol phosphate + H2O <=> L-Histidinol + Orthophosphate (R03013, EC 3.1.3.15). Catalysed by imidazoleglycerol-phosphate dehydratase / histidinol-phosphatase: hisB.
9) L-Histidinol => L-Histidinal. L-Histidinol + NAD+ <=> L-Histidinal + NADH + H+ (R03012, EC 1.1.1.23). Catalysed by histidinol dehydrogenase: hisD (M0D58_02695).
10) L-Histidinal => L-Histidine. L-Histidinal + H2O + NAD+ <=> L-Histidine + NADH + H+ (R01163, EC 1.1.1.23). Catalysed by histidinol dehydrogenase: hisD.

Histidine degradation, histidine => N-formiminoglutamate => glutamate (module M00045, complete in this genome):
1) L-Histidine => Urocanate. L-Histidine <=> Urocanate + Ammonia (R01168, EC 4.3.1.3). Catalysed by histidine ammonia-lyase: M0D58_09825, hutH (M0D58_14170).
2) Urocanate => 4-Imidazolone-5-propanoate. 4-Imidazolone-5-propanoate <=> Urocanate + H2O (R02914, EC 4.2.1.49). Catalysed by urocanate hydratase: M0D58_17550.
3) 4-Imidazolone-5-propanoate => N-Formimino-L-glutamate. 4-Imidazolone-5-propanoate + H2O <=> N-Formimino-L-glutamate (R02288, EC 3.5.2.7). Catalysed by imidazolonepropionase: hutI (M0D58_08905).
4) N-Formimino-L-glutamate => N-Formyl-L-glutamate. Reaction R02286. No gene is listed for this step.
5) N-Formyl-L-glutamate => L-Glutamate. Reaction R00525. No gene is listed for this step.
  Alternative to steps 4-5: N-Formimino-L-glutamate => L-Glutamate. N-Formimino-L-glutamate + H2O <=> L-Glutamate + Formamide (R02285, EC 3.5.3.8). Catalysed by formiminoglutamase: hutG (M0D58_08895).

Further reactions:
  L-Histidine => Hercynine. L-Histidine + 3 S-Adenosyl-L-methionine + H+ <=> Hercynine + 3 S-Adenosyl-L-homocysteine (R01169, EC 2.1.1.44). Catalysed by L-histidine Nalpha-methyltransferase: egtD (M0D58_01790).

Modules complete in this genome:
  Histidine biosynthesis, PRPP => histidine (M00026)
  Histidine degradation, histidine => N-formiminoglutamate => glutamate (M00045)
